Glyoxylate cycle in Acinetobacter courvalinii

Class: Carbohydrate metabolism. Proteins placed by automatic annotation (unreviewed entries).

Sub-pathway: (S)-malate from isocitrate
Step 2 of 2: malate synthase (EC 2.3.3.9). Genes: glcB (F888_02423, N9RD81), glcB (F888_03035, N9REW1)
  glyoxylate + acetyl-CoA + H2O = (S)-malate + CoA + H(+) [RHEA:18181]
